Organism: Canis lupus familiaris

Receptors in cell-cell communication lists:
- CD93: listed by ConnectomeDB2025; inferred from the human pair; PMID 33852831

Ligand: IL17D